EMBL GEMs Plautia stali symbiont: Methionine Metabolism
Organism: Plautia stali symbiont
17 reactions and 12 genes.
The model file names no subsystems; reactions are grouped by the subsystem or pathway that their identifiers have in BiGG, VMH, KEGG or MetaCyc, so a group may be only a fragment of its pathway.

1. Homoserine O-succinyltransferase, EC 2.3.1.46
   L-Homoserine + Succinyl-CoA -> CoA + O-Succinyl-L-homoserine  (cytosol)

2. O-succinylhomoserine lyase (L-cysteine), EC 2.5.1.48
   L-Cysteine + O-Succinyl-L-homoserine -> L-Cystathionine + H+ + Succinate  (cytosol)
   Genes: WP_010618227.1

3. Cystathionine b-lyase, EC 4.4.1.8
   L-Cystathionine + H2O -> L-Homocysteine + Ammonium + Pyruvate  (cytosol)
   Genes: WP_010618467.1

4. Homocysteine S-methyltransferase, EC 2.1.1.10
   S-Adenosyl-L-methionine + L-Homocysteine -> S-Adenosyl-L-homocysteine + H+ + L-Methionine  (cytosol)
   Genes: WP_010616763.1

5. S-adenosylhomocysteine nucleosidase, EC 3.2.2.9
   S-Adenosyl-L-homocysteine + H2O -> Adenine + S-Ribosyl-L-homocysteine  (cytosol)
   Genes: WP_010616200.1 or WP_010616201.1

6. S-ribosylhomocysteine cleavage enzyme, EC 4.4.1.21
   S-Ribosyl-L-homocysteine -> 4,5-dihydroxy-2,3-pentanedione + L-Homocysteine  (cytosol)
   Genes: WP_010617126.1

7. 4,5-dihydroxy-2,3-pentanedione cyclization (spontaneous)
   4,5-dihydroxy-2,3-pentanedione -> (2R,4S)-2-methyl-2,4-dihydroxydihydrofuran-3-one  (cytosol)
   Genes: none (spontaneous)

8. (2R,4S)-2-methyl-2,3,3,4-tetrahydroxytetrahydrofuran synthesis (spontaneous)
   H2O + (2R,4S)-2-methyl-2,4-dihydroxydihydrofuran-3-one -> (2R,4S)-2-methyl-2,3,3,4-tetrahydroxytetrahydrofuran  (cytosol)
   Genes: none (spontaneous)

9. Homocysteine Methyltransferase, EC 2.1.1.10
   L-Homocysteine + S-Methyl-L-methionine -> H+ + 2 L-Methionine  (cytosol)
   Genes: WP_010616763.1

10. Methionine adenosyltransferase, EC 2.5.1.6
   ATP + H2O + L-Methionine -> S-Adenosyl-L-methionine + Phosphate + Diphosphate  (cytosol)
   Genes: WP_010617035.1

11. Cytosine 5 methyltransferase, EC 2.1.1.37
   S-Adenosyl-L-methionine + Cytosine <-> S-Adenosyl-L-homocysteine + H+ + 5-Methylcytosine  (cytosol)

12. Methionine oxidation (spontaneous)
   Hydrogen peroxide + L-Methionine -> H2O + L-Methionine Sulfoxide  (cytosol)
   Genes: none (spontaneous)

13. L-methionine-S-oxide reductase, EC 1.8.4.14
   L-Methionine Sulfoxide + Reduced thioredoxin -> H2O + L-Methionine + Oxidized thioredoxin  (cytosol)
   Genes: WP_022547619.1 or (WP_010617929.1 and WP_022547619.1)

14. Methionine oxidation 2 (spontaneous)
   Hydrogen peroxide + L-Methionine -> H2O + L-methionine-R-sulfoxide  (cytosol)
   Genes: none (spontaneous)

15. L-methionine-R-sulfoxide reductase, EC 1.8.4.14
   L-methionine-R-sulfoxide + Reduced thioredoxin -> H2O + L-Methionine + Oxidized thioredoxin  (cytosol)
   Genes: WP_022547619.1 or (WP_010617929.1 and WP_010618758.1)

16. Methionine synthase, EC 2.1.1.13
   5-Methyltetrahydrofolate + L-Homocysteine -> H+ + L-Methionine + 5,6,7,8-Tetrahydrofolate  (cytosol)
   Genes: WP_010615753.1 or WP_022548008.1

17. METS, EC 2.1.1.13
   5-Methyltetrahydrofolate + L-Homocysteine -> L-Methionine + 5,6,7,8-Tetrahydrofolate  (cytosol)
   Genes: WP_010615753.1 or WP_022548008.1